EMBL GEMs Domibacillus enclensis NIO 1016: Histidine metabolism
Organism: Domibacillus enclensis NIO 1016
7 reactions and 8 genes.
The model file names no subsystems; reactions are grouped by the subsystem or pathway that their identifiers have in BiGG, VMH, KEGG or MetaCyc, so a group may be only a fragment of its pathway.

1. Allantoate amidinohydrolase  reversible, EC 3.5.3.4
   Allantoate + H2O <=> (-)-Ureidoglycolate + Urea  (cytosol)
   Genes: WP_045852104.1

2. Histidinol-phosphatase, EC 3.1.3.15
   H2O + L-Histidinol phosphate => L-Histidinol + Phosphate  (cytosol)
   Genes: WP_045850326.1 or WP_052698524.1

3. Histidinol dehydrogenase, EC 1.1.1.23
   H2O + L-Histidinol + 2 NAD+ => 3 H+ + L-Histidine + 2 NADH  (cytosol)
   Genes: WP_045851562.1

4. 1-(5-phosphoribosyl)-5-[(5-phosphoribosylamino)methylideneamino)imidazole-4-carboxamide isomerase, EC 5.3.1.16
   1-(5-Phosphoribosyl)-5-[(5-phosphoribosylamino)methylideneamino]imidazole-4-carboxamide <=> 5-[(5-phospho-1-deoxyribulos-1-ylamino)methylideneamino]-1-(5-phosphoribosyl)imidazole-4-carboxamide  (cytosol)
   Genes: WP_045851556.1

5. Phosphoribosylpyrophosphate synthetase, EC 2.7.6.1
   ATP + Alpha-D-Ribose 5-phosphate <=> AMP + H+ + 5-Phospho-alpha-D-ribose 1-diphosphate  (cytosol)
   Genes: WP_045850860.1

6. ATP phosphoribosyltransferase, EC 2.4.2.17
   ATP + 5-Phospho-alpha-D-ribose 1-diphosphate => Diphosphate + 1-(5-Phosphoribosyl)-ATP  (cytosol)
   Genes: WP_045851559.1

7. Phosphoribosyl-ATP pyrophosphatase, EC 3.6.1.31
   H2O + 1-(5-Phosphoribosyl)-ATP => H+ + Diphosphate + 1-(5-Phosphoribosyl)-AMP  (cytosol)
   Genes: WP_045851554.1

Genes: WP_045852104.1, WP_045851559.1, WP_045851562.1, WP_045850326.1, WP_052698524.1, WP_045851554.1, WP_045851556.1, WP_045850860.1